Pathway: Vitamin B6 metabolism - Allocoprobacillus halotolerans
KEGG pathway ahq00750
Organism: Allocoprobacillus halotolerans (Prokaryotes > Bacteria > other Bacillota > Allocoprobacillus)
Genes are placed on KEGG's reference pathway by orthology. The organism may not use every step.
Class: Metabolism > Metabolism of cofactors and vitamins

## Reactions
- 2-Oxo-3-hydroxy-4-phosphobutanoate <=> O-Phospho-4-hydroxy-L-threonine. O-Phospho-4-hydroxy-L-threonine + 2-Oxoglutarate <=> 2-Oxo-3-hydroxy-4-phosphobutanoate + L-Glutamate (R05085, EC 2.6.1.52). Catalysed by phosphoserine aminotransferase: serC (NMU03_05545).
- O-Phospho-4-hydroxy-L-threonine => 4-Hydroxy-L-threonine. O-Phospho-4-hydroxy-L-threonine + H2O <=> 4-Hydroxy-L-threonine + Orthophosphate (R05086, EC 4.2.3.1). Catalysed by threonine synthase: thrC (NMU03_04600).
- Pyridoxal => Pyridoxal phosphate. ATP + Pyridoxal <=> ADP + Pyridoxal phosphate (R00174, EC 2.7.1.35). Catalysed by pyridoxine kinase: NMU03_00300.
- Pyridoxine => Pyridoxine phosphate. ATP + Pyridoxine <=> ADP + Pyridoxine phosphate (R01909, EC 2.7.1.35). Catalysed by pyridoxine kinase: NMU03_00300.
- Pyridoxamine => Pyridoxamine phosphate. ATP + Pyridoxamine <=> ADP + Pyridoxamine phosphate (R02493, EC 2.7.1.35). Catalysed by pyridoxine kinase: NMU03_00300.
